A KEGG organism pathway
Organism: Eubacterium callanderi (Prokaryotes > Bacteria > Clostridia > Eubacterium)
The steps and any description are KEGG's general ones. This genome's genes are matched to them by orthology.

Reactions
- L-Alanine <=> D-Alanine (R00401, EC 5.1.1.1). Catalysed by alanine racemase: ELI_4110.
- D-Alanine => D-Alanyl-D-alanine. ATP + 2 D-Alanine <=> ADP + Orthophosphate + D-Alanyl-D-alanine (R01150, EC 6.3.2.4). Catalysed by D-alanine-D-alanine ligase: ELI_4118.
- D-Glutamine => D-Glutamate. D-Glutamine + H2O <=> D-Glutamate + Ammonia (R01579, EC 3.5.1.2). Catalysed by glutaminase: ELI_2455.
- D-Glutamate => UDP-N-acetylmuramoyl-L-alanyl-D-glutamate. ATP + UDP-N-acetylmuramoyl-L-alanine + D-Glutamate <=> ADP + Orthophosphate + UDP-N-acetylmuramoyl-L-alanyl-D-glutamate (R02783, EC 6.3.2.9). Catalysed by UDP-N-acetylmuramoylalanine--D-glutamate ligase: ELI_2528.
- N-Acetyl-D-glutamate <=> N-Acetyl-L-glutamate (R13097, EC 5.1.1.25). Catalysed by L-Ala-D/L-Glu epimerase / N-acetyl-D-glutamate racemase: ELI_1228.
- L-Glutamate <=> D-Glutamate (R00260, EC 5.1.1.3). Catalysed by glutamate racemase: ELI_0815.
- D-Serine <=> Pyruvate. D-Serine <=> Pyruvate + Ammonia (R00221, EC 4.3.1.18). Catalysed by D-serine dehydratase: ELI_0671.
- L-Ornithine <=> D-Ornithine (R00672, EC 5.1.1.12). Catalysed by ornithine racemase: ELI_3048.
- L-Proline <=> D-Proline (R01255, EC 5.1.1.4). Catalysed by proline racemase: ELI_0038.
- LL-2,6-Diaminoheptanedioate <=> meso-2,6-Diaminoheptanedioate (R02735, EC 5.1.1.7). Catalysed by diaminopimelate epimerase: ELI_3334.
- meso-2,6-Diaminoheptanedioate => L-Lysine. meso-2,6-Diaminoheptanedioate <=> L-Lysine + CO2 (R00451, EC 4.1.1.20). Catalysed by diaminopimelate decarboxylase: ELI_1799, ELI_2517.

Name of this pathway: D-Amino acid metabolism - Eubacterium callanderi
KEGG pathway elm00470
Class: Metabolism > Metabolism of other amino acids
